Organism: Trueperella pecoris. Proteins placed by automatic annotation (unreviewed entries).

Sub-pathway: CoA from (R)-pantothenate
Step 1 of 5: pantothenate kinase (EC 2.7.1.33). Genes: coaA (INS88_07380, A0A7M1QSH0)
  (R)-pantothenate + ATP = (R)-4'-phosphopantothenate + ADP + H(+) [RHEA:16373]
Step 3 of 5: phosphopantothenoylcysteine decarboxylase (EC 4.1.1.36); phosphopantothenate--cysteine ligase (CTP) (EC 6.3.2.5). Genes: coaBC (INS88_04870, A0A7M1QXB1)
  N-[(R)-4-phosphopantothenoyl]-L-cysteine + H(+) = (R)-4'-phosphopantetheine + CO2 [RHEA:16793]
  (R)-4'-phosphopantothenate + L-cysteine + CTP = N-[(R)-4-phosphopantothenoyl]-L-cysteine + CMP + diphosphate + H(+) [RHEA:19397]
Step 4 of 5: pantetheine-phosphate adenylyltransferase (EC 2.7.7.3). Genes: coaD (INS88_06295, A0A7M1QSR4)
  (R)-4'-phosphopantetheine + ATP + H(+) = 3'-dephospho-CoA + diphosphate [RHEA:19801]
Step 5 of 5: dephospho-CoA kinase (EC 2.7.1.24). Genes: coaE (INS88_05125, A0A7M1QS65)
  3'-dephospho-CoA + ATP = ADP + CoA + H(+) [RHEA:18245]

Pathway: coenzyme A biosynthesis (cofactor biosynthesis) in Trueperella pecoris.
